A KEGG organism pathway
Organism: Candidatus Steffania adelgidicola (Prokaryotes > Bacteria > other Gammaproteobacteria > Steffania)
Derived from the reference map by orthology, which does not show that the pathway is active here.
Only part of this genome's gene assignments is listed here.

## Reaction sequence 1 (genes listed for only part of it)
1) Pantothenate => D-4'-Phosphopantothenate. ATP + Pantothenate <=> ADP + D-4'-Phosphopantothenate (R03018, EC 2.7.1.33). Catalysed by type I pantothenate kinase: coaA (GFK82_00722).
2) D-4'-Phosphopantothenate => (R)-4'-Phosphopantothenoyl-L-cysteine. Reaction R04230 or R04231.
3) (R)-4'-Phosphopantothenoyl-L-cysteine => Pantetheine 4'-phosphate. Reaction R03269.
4) Pantetheine 4'-phosphate <=> Dephospho-CoA. ATP + Pantetheine 4'-phosphate <=> Diphosphate + Dephospho-CoA (R03035, EC 2.7.7.3). Catalysed by pantetheine-phosphate adenylyltransferase: coaD (GFK82_00609).
5) Dephospho-CoA => CoA. ATP + Dephospho-CoA <=> ADP + CoA (R00130, EC 2.7.1.24). Catalysed by dephospho-CoA kinase: coaE (GFK82_00713).

## Further reactions
- L-Valine <=> 3-Methyl-2-oxobutanoic acid. L-Valine + 2-Oxoglutarate <=> 3-Methyl-2-oxobutanoic acid + L-Glutamate (R01214, EC 2.6.1.42). Catalysed by branched-chain amino acid aminotransferase: ilvE (GFK82_00663).
- CoA + Apo-[acyl-carrier protein] => Acyl-carrier protein + Adenosine 3',5'-bisphosphate. CoA + Apo-[acyl-carrier protein] <=> Adenosine 3',5'-bisphosphate + Acyl-carrier protein (R01625, EC 2.7.8.7). Catalysed by holo-[acyl-carrier protein] synthase: acpS (GFK82_00185).
- Pyruvate => (S)-2-Acetolactate. (S)-2-Acetolactate + CO2 <=> 2 Pyruvate (R00226, EC 2.2.1.6). Catalysed by acetolactate synthase I/II/III large subunit: ilvG (GFK82_00661); acetolactate synthase II small subunit: ilvM (GFK82_00662).
- (S)-2-Acetolactate => (R)-2,3-Dihydroxy-3-methylbutanoate. (R)-2,3-Dihydroxy-3-methylbutanoate + NADP+ <=> (S)-2-Acetolactate + NADPH + H+ (R04439, EC 1.1.1.86). Catalysed by ketol-acid reductoisomerase: ilvC (GFK82_00095).
- (R)-2,3-Dihydroxy-3-methylbutanoate => 3-Methyl-2-oxobutanoic acid. (R)-2,3-Dihydroxy-3-methylbutanoate <=> 3-Methyl-2-oxobutanoic acid + H2O (R04441, EC 4.2.1.9). Catalysed by dihydroxy-acid dehydratase: ilvD (GFK82_00664).
- Pantetheine => Pantetheine 4'-phosphate. ATP + Pantetheine <=> ADP + Pantetheine 4'-phosphate (R02971, EC 2.7.1.33). Catalysed by type I pantothenate kinase: coaA.
- N-((R)-Pantothenoyl)-L-cysteine => (R)-4'-Phosphopantothenoyl-L-cysteine. ATP + N-((R)-Pantothenoyl)-L-cysteine <=> ADP + (R)-4'-Phosphopantothenoyl-L-cysteine (R04391, EC 2.7.1.33). Catalysed by type I pantothenate kinase: coaA.

Name of this pathway: Pantothenate and CoA biosynthesis - Candidatus Steffania adelgidicola
KEGG pathway sade00770
Class: Metabolism > Metabolism of cofactors and vitamins

## Modules complete in this genome
- Valine/isoleucine biosynthesis, pyruvate => valine / 2-oxobutanoate => isoleucine (M00019)
